Organism: Trifolium pratense
Source: MapMan bin assignment (PLAZA 5.0)

Genes assigned to this bin (1):
- TPR.G21085

MapMan bin: Cell cycle organisation > mitosis and meiosis > meiotic recombination > meiotic double strand break initiation > meiotic topoisomerase-VI complex > component b/MTOP6b
Identifier: 13.3.5.2.1.2
Parent bin: Cell cycle organisation > mitosis and meiosis > meiotic recombination > meiotic double strand break initiation > meiotic topoisomerase-VI complex
